# Solute transport > primary active transport > P-type ATPase superfamily > P5 family

Organism: Gossypium hirsutum
Source: MapMan bin assignment (PLAZA 5.0)

Solute transport > primary active transport > P-type ATPase superfamily > P5 family > P5-type cation-transporting ATPase (MIA) (2):
- Gohir.D13G118000
- Gohir.A13G115100

Identifier: 24.1.2.5
Parent bin: Solute transport > primary active transport > P-type ATPase superfamily
Child terms with annotated genes: Solute transport > primary active transport > P-type ATPase superfamily > P5 family > P5-type cation-transporting ATPase (MIA) (2)
